A KEGG organism pathway
Organism: Scardovia inopinata (Prokaryotes > Bacteria > Actinomycetota > Scardovia)
Genes are placed on KEGG's reference pathway by orthology. The organism may not use every step.

Reactions:
- 2-Phospho-D-glycerate <=> Phosphoenolpyruvate. 2-Phospho-D-glycerate <=> Phosphoenolpyruvate + H2O (R00658, EC 4.2.1.11). Catalysed by enolase 1/2/3: SCIP_0508.
- Phosphoenolpyruvate => Oxaloacetate. Orthophosphate + Oxaloacetate <=> H2O + Phosphoenolpyruvate + CO2 (R00345, EC 4.1.1.31). Catalysed by phosphoenolpyruvate carboxylase: SCIP_0119.
- Acetate <=> Acetyl phosphate. ATP + Acetate <=> ADP + Acetyl phosphate (R00315, EC 2.7.2.1). Catalysed by acetate kinase: SCIP_0554.
- Acetyl phosphate <=> Acetyl-CoA. Acetyl-CoA + Orthophosphate <=> CoA + Acetyl phosphate (R00230, EC 2.3.1.8). Catalysed by phosphate acetyltransferase: SCIP_0555.
- Glycerone phosphate <=> D-Fructose 1,6-bisphosphate. D-Fructose 1,6-bisphosphate <=> Glycerone phosphate + D-Glyceraldehyde 3-phosphate (R01068, EC 4.1.2.13). Catalysed by fructose-bisphosphate aldolase, class II: SCIP_1360.
- 2-Phospho-D-glycerate <=> 3-Phospho-D-glycerate (R01518, EC 5.4.2.11). Catalysed by 2,3-bisphosphoglycerate-dependent phosphoglycerate mutase: SCIP_0402.

Name of this pathway: Methane metabolism - Scardovia inopinata
KEGG pathway sij00680
Class: Metabolism > Energy metabolism

Methane is metabolized principally by methanotrophs and methanogens in the global carbon cycle. Methanotrophs consume methane as the only source of carbon, while methanogens produce methane as a metabolic byproduct. Methylotrophs, which are microorganisms that can obtain energy for growth by oxidizing one-carbon compounds, such as methanol and methane, are situated between methanotrophs and methanogens. Methanogens can obtain energy for growth by converting a limited number of substrates to methane under anaerobic conditions. Three types of methanogenic pathways are known: CO2 to methane, methanol to methane, and acetate to methane. Methanogens use 2-mercaptoethanesulfonate (CoM; coenzyme M) as the terminal methyl carrier in methanogenesis and have four enzymes for CoM biosynthesis. Coenzyme B-Coenzyme M heterodisulfide reductase (Hdr), requiring for the final reaction steps of methanogenic pathway, is divided into two types: cytoplasmic HdrABC in most methanogens and membrane-bound HdrED in Methanosarcina species. In methanotrophs and methyltrophs methane is oxidized to form formaldehyde, which is at the diverging point for further oxidation to CO2 for energy source and assimilation for biosynthesis. There are three pathways that convert formaldehyde to C2 or C3 compounds: serine pathway, ribulose monophosphate pathway, and xylulose monophosphate pathway. The first two pathways are found in prokaryotes and the third is found in yeast. As a special case of methylotrophs, various amines can be used as carbon sources in trimethylamine metabolism.
